A KEGG organism pathway
Organism: Jatrophihabitans telluris (Prokaryotes > Bacteria > Actinomycetota > Jatrophihabitans)
Projected from a reference pathway through KEGG orthologs, so not all of it need apply to this organism.
Only part of this genome's gene assignments is listed here.

[Genes]
M6D93_13105: ArsA family ATPase [K01551; EC 7.3.2.7, 7.3.-.-]
ffs (M6D93_18235): signal recognition particle 4.5S RNA [K01983]
secA (M6D93_06715): preprotein translocase subunit SecA [K03070; EC 7.4.2.8]
secD (M6D93_10830): preprotein translocase subunit SecD [K03072]
secE (M6D93_17320): preprotein translocase subunit SecE [K03073]
secF (M6D93_10825): preprotein translocase subunit SecF [K03074]
secG (M6D93_09280): preprotein translocase subunit SecG [K03075]
secY (M6D93_17035): preprotein translocase subunit SecY [K03076]
lepB (M6D93_08365): signal peptidase I [K03100; EC 3.4.21.89]
lepB (M6D93_09995): signal peptidase I [K03100; EC 3.4.21.89]
lepB (M6D93_16955): signal peptidase I [K03100; EC 3.4.21.89]
lspA (M6D93_12805): signal peptidase II [K03101; EC 3.4.23.36]
ffh (M6D93_08305): signal recognition particle subunit SRP54 [K03106; EC 3.6.5.4]
ftsY (M6D93_08225): fused signal recognition particle receptor [K03110]
tatC (M6D93_10085): sec-independent protein translocase protein TatC [K03118]
yidC (M6D93_00765): YidC/Oxa1 family membrane protein insertase [K03217]

This pathway is Protein export - Jatrophihabitans telluris.
KEGG pathway jtl03060
Class: Genetic Information Processing > Folding, sorting and degradation
